L-arginine biosynthesis in Dethiosulfatarculus sandiegensis

Class: Amino-acid biosynthesis. Proteins placed by automatic annotation (unreviewed entries).

Sub-pathway: N(2)-acetyl-L-ornithine from L-glutamate
Step 1 of 4: amino-acid N-acetyltransferase (EC 2.3.1.1); glutamate N-acetyltransferase (EC 2.3.1.35). Genes: argJ (X474_09145, A0A0D2HUR8)
  L-glutamate + acetyl-CoA = N-acetyl-L-glutamate + CoA + H(+) [RHEA:24292]
  N(2)-acetyl-L-ornithine + L-glutamate = N-acetyl-L-glutamate + L-ornithine [RHEA:15349]
Step 2 of 4: acetylglutamate kinase (EC 2.7.2.8). Genes: argB (X474_22490, A0A0D2HM43)
  N-acetyl-L-glutamate + ATP = N-acetyl-L-glutamyl 5-phosphate + ADP [RHEA:14629]
Step 3 of 4: N-acetyl-gamma-glutamyl-phosphate reductase (EC 1.2.1.38). Genes: argC (X474_24540, A0A0D2JPM4)
  N-acetyl-L-glutamate 5-semialdehyde + phosphate + NADP(+) = N-acetyl-L-glutamyl 5-phosphate + NADPH + H(+) [RHEA:21588]
Step 4 of 4: acetylornithine transaminase (EC 2.6.1.11). Genes: argD (X474_22495, A0A0D2J0C3)
  N(2)-acetyl-L-ornithine + 2-oxoglutarate = N-acetyl-L-glutamate 5-semialdehyde + L-glutamate [RHEA:18049]

Sub-pathway: carbamoyl phosphate from bicarbonate
Step 1 of 1: carbamoyl-phosphate synthase (glutamine-hydrolyzing) (EC 6.3.5.5). Genes: carA (X474_02350, A0A0D2JBQ2)
  hydrogencarbonate + L-glutamine + 2 ATP + H2O = carbamoyl phosphate + L-glutamate + 2 ADP + phosphate + 2 H(+) [RHEA:18633]
  L-glutamine + H2O = L-glutamate + NH4(+) [RHEA:15889]
Step 1 of 1: carbamoyl-phosphate synthase (glutamine-hydrolyzing) (EC 6.3.5.5); carbamoyl-phosphate synthase (ammonia) (EC 6.3.4.16). Genes: carB (X474_02345, A0A0D2HZ90), carB (X474_10980, A0A0D2J632)
  hydrogencarbonate + L-glutamine + 2 ATP + H2O = carbamoyl phosphate + L-glutamate + 2 ADP + phosphate + 2 H(+) [RHEA:18633]
  hydrogencarbonate + NH4(+) + 2 ATP = carbamoyl phosphate + 2 ADP + phosphate + 2 H(+) [RHEA:18029]

Sub-pathway: L-arginine from L-ornithine and carbamoyl phosphate
Step 2 of 3: argininosuccinate synthase (EC 6.3.4.5). Genes: argG (X474_22505, A0A0D2J7I9)
  L-citrulline + L-aspartate + ATP = 2-(N(omega)-L-arginino)succinate + AMP + diphosphate + H(+) [RHEA:10932]
Step 3 of 3: argininosuccinate lyase (EC 4.3.2.1). Genes: argH (X474_22510, A0A0D2GA03)
  2-(N(omega)-L-arginino)succinate = fumarate + L-arginine [RHEA:24020]
